Spermidine biosynthesis in Mesobacillus foraminis

Class: Amine and polyamine biosynthesis. Proteins placed by automatic annotation (unreviewed entries).

Sub-pathway: spermidine from putrescine
Step 1 of 1: spermidine synthase (EC 2.5.1.16). Genes: speE (EV146_108125, A0A4R2BDV1)
  S-adenosyl 3-(methylsulfanyl)propylamine + putrescine = S-methyl-5'-thioadenosine + spermidine + H(+) [RHEA:12721]
